Organism: Upupa epops. Proteins placed by automatic annotation (unreviewed entries).

Member: prostaglandin-E synthase (EC 5.3.99.3). Genes: Ptges2 (UPUEPO_R10278, A0A7K6AP08)
  prostaglandin H2 = prostaglandin E2 [RHEA:12893]
  prostaglandin H2 = (12S)-hydroxy-(5Z,8E,10E)-heptadecatrienoate + malonaldehyde [RHEA:48644]
Member. Genes: Ptgs2 (UPUEPO_R06640, A0A7K6B4G5)
  (9Z,12Z)-octadecadienoate + AH2 + O2 = (9S)-hydroxy-(10E,12Z)-octadecadienoate + A + H2O [RHEA:75459]
  (9Z,12Z)-octadecadienoate + AH2 + O2 = (9R)-hydroxy-(10E,12Z)-octadecadienoate + A + H2O [RHEA:75447]
  (9Z,12Z)-octadecadienoate + AH2 + O2 = (13S)-hydroxy-(9Z,11E)-octadecadienoate + A + H2O [RHEA:75451]
  (9Z,12Z)-octadecadienoate + AH2 + O2 = (13R)-hydroxy-(9Z,11E)-octadecadienoate + A + H2O [RHEA:75455]
Member. Genes: Ptgs1 (UPUEPO_R05820, A0A7K6AX63)
  (9Z,12Z)-octadecadienoate + AH2 + O2 = (9S)-hydroxy-(10E,12Z)-octadecadienoate + A + H2O [RHEA:75459]
  (9Z,12Z)-octadecadienoate + AH2 + O2 = (13S)-hydroxy-(9Z,11E)-octadecadienoate + A + H2O [RHEA:75451]
  (9Z,12Z)-octadecadienoate + AH2 + O2 = (13R)-hydroxy-(9Z,11E)-octadecadienoate + A + H2O [RHEA:75455]
  (9Z,12Z)-octadecadienoate + AH2 + O2 = (9R)-hydroxy-(10E,12Z)-octadecadienoate + A + H2O [RHEA:75447]

Pathway: prostaglandin biosynthesis (lipid metabolism) in Upupa epops.
